Organism: Macaca mulatta
Source: TargetScanHuman 8.0
Method: default predictions from seed matches in 3' UTRs; a lower score predicts stronger repression; sites lie in this species' sequence aligned to the human 3' UTR, and genes are matched by the human symbol

Score from -0.4 to -0.2 (11):
BMP7, CHSY3, COXFA4, DYNC2I2, FOXD3, HMGN3, MEP1A, NCAM1, SMYD1, SOST, YPEL4

Score weaker than -0.2, or not scored (154):
EIF4E3, WDR41, GNG2, RAP1A, PLCZ1, APPBP2, STAM, SLC24A4, SAMD12, SMCO1, SLIT1, MAP2K6, PCDH11Y, G3BP1, RP11-315D16.2, LRRFIP2, LRRTM3, BBC3, TPRG1, KIAA0319L, DMRTB1, PDE4D, SF3A1, RNF20, NCS1,
LPP, GABRB3, CC2D1B, ABI2, ATP2B2, RGS7BP, NUDCD3, SUGT1, OSBPL6, ZNF704, FBXO3, CYP51A1, IGDCC3, APC, B4GALNT4, TRMT1L, MRS2, ZBTB10, KLF12, ZFHX2, IPMK, FAM131B, COX17, SETD7, ANKRD13C,
ZFP37, CNTNAP2, CDC73, SELENOI, MSX2, URGCP, SLC30A5, MRPS23, CPE, CCNT2, NAA35, TGFA, CHD1, C14orf37, MIEF1, ZBED3, SMNDC1, RAB39B, MITF, LIN28A, BMP2, GEMIN6, RNF19B, CTDSPL2, DSC3,
IRS1, SNAP25, VTA1, E2F1, PIK3CB, BMPR2, MED29, CDC20B, RXRA, TAF1D, INHBB, GLRX2, GSR, RAD9B, VGLL3, SOX21, SEMA3A, CFL2, ZCCHC14, UBE2N, PVRL3, SPSB4, OTP, EGF, CALML4,
ZNF516, SNRNP27, TM9SF3, OTUD7B, HS6ST1, CACNA1I, FRK, EXOSC3, CBX6, PDK3, ITGA1, KMT5B, FXR1, CERS6, ARPP19, TAOK1, ZBED4, ONECUT2, CNNM2, SPTBN1, B3GALT1, PPP2CA, DROSHA, BEND6, C6orf223,
CEP128, PRDM4, ZNF654, MSH2, MR1, TRPV3, MTDH, CHIC1, GCFC2, VCAN, MLEC, KIAA1549L, CYBB, RC3H1, TBX15, KPNA4, TIMM8A, KAZN, DNAAF9, VLDLR, C3orf14, C22orf29, BTRC, PPP2R2C, USP47,
PLPP3, ANKRD12, BTF3L4, VMP1

microRNA family: miR-1298-5p (seed UCAUUCG)
Members: mml-miR-1298-5p UUCAUUCGGCUGUCCAGAUGUA
